NAD biosynthesis in Simkaniaceae bacterium

Genome GCA_018399055.1 (Chlamydiota); 7 of 9 orthologous groups present.

- NadB, Aspartate oxidase (COG0029; EC 1.4.3.16): KFB95_06765 (QVL55013.1, 510 aa)
  L-aspartate + O2 = iminosuccinate + H2O2
- NadA, Quinolinate synthase (COG0379; EC 2.5.1.72): KFB95_04830 (QVL56524.1, 332 aa)
  iminosuccinate + dihydroxyacetone phosphate = quinolinate + phosphate + 2 H2O + H(+)
- NadC, Nicotinate-nucleotide pyrophosphorylase (COG0157; EC 2.4.2.19): KFB95_03260 (QVL56234.1, 276 aa)
  nicotinate beta-D-ribonucleotide + CO2 + diphosphate = quinolinate + 5-phospho-alpha-D-ribose 1-diphosphate + 2 H(+)
- PncB, Nicotinate phosphoribosyltransferase (COG1488; EC 6.3.4.21): KFB95_07400 (QVL55133.1, 482 aa)
  5-phospho-alpha-D-ribose 1-diphosphate + nicotinate + ATP + H2O = nicotinate beta-D-ribonucleotide + ADP + phosphate + diphosphate
- NadD, Nicotinate mononucleotide adenylyltransferase (COG1057; EC 2.7.7.18): KFB95_07905 (QVL55228.1, 202 aa)
  nicotinate beta-D-ribonucleotide + ATP + H(+) = deamido-NAD(+) + diphosphate
- NadE, NAD+ synthase (COG0171; EC 6.3.1.5): KFB95_02430 (QVL56081.1, 546 aa)
  deamido-NAD(+) + NH4(+) + ATP = AMP + diphosphate + NAD(+) + H(+)
- PncC, Nicotinamide mononucleotide deamidase (COG1546; EC 3.5.1.42): KFB95_02220 (QVL56044.1, 407 aa)
  beta-nicotinamide D-ribonucleotide + H2O = nicotinate beta-D-ribonucleotide + NH4(+)
Not found in this genome: NadR (COG1056), NadR3 (COG3172)
